A KEGG organism pathway
Organism: Mycobacterium marinum M (Prokaryotes > Bacteria > Actinomycetota > Mycobacterium)
The steps and any description are KEGG's general ones. This genome's genes are matched to them by orthology.

Genes
  mfd (MMAR_4465): transcription-repair coupling factor Mfd (TrcF) [K03723; EC 5.6.2.4]
  uvrA (MMAR_2443): excinuclease ABC (subunit A-DNA-binding ATPase) UvrA [K03701]
  uvrB (MMAR_2437): excinuclease ABC (subunit B-helicase) UvrB [K03702]
  uvrC (MMAR_2227): excinuclease ABC (subunit c-nuclease) UvrC [K03703]
  MMAR_1359: ATP-dependent DNA helicase [K03657; EC 5.6.2.4]
  uvrD2 (MMAR_1364): ATP-dependent DNA helicase II UvrD2 [K03657; EC 5.6.2.4]
  MMAR_3598: helicase [K03657; EC 5.6.2.4]
  uvrD1 (MMAR_4553): ATP-dependent DNA helicase II UvrD1 [K03657; EC 5.6.2.4]
  polA (MMAR_2432): DNA polymerase I PolA [K02335; EC 2.7.7.7]
  ligA (MMAR_1694): DNA ligase [NAD dependent] LigA [K01972; EC 6.5.1.2]
  ercc3 (MMAR_4671): DNA helicase Ercc3 [K10843; EC 5.6.2.4]

The pathway described above: Nucleotide excision repair - Mycobacterium marinum M
KEGG pathway mmi03420
Class: Genetic Information Processing > Replication and repair
